# Malaria - Orcinus orca (killer whale)
KEGG pathway oor05144
Organism: Orcinus orca (killer whale) (Eukaryotes > Animals > Mammals > Artiodactyla)
The steps and any description are KEGG's general ones. This genome's genes are matched to them by orthology.
Class: Human Diseases > Infectious disease: parasitic

Plasmodium protozoa are parasites that account for malaria infection. Sporozoite forms of the parasite are injected by mosquito bites under the skin and are carried to the liver where they develop into the merozoite form. Sporozoite invasion of hepatocytes is mediated by parasite surface protein like CSP. Subsequent infection into red blood cells (RBCs) by merozoites causes malaria disease via aberrant cytokine production and sequestration of parasite-infected red blood cells (pRBCs) to host endothelium. Microvasculature sequestration in the brain brings about cerebral malaria that can results in death or persisting neurological impairment. PfEMP1 has been suggested as the key adhesive molecule of pRBCs.

Interactions and regulation (reference wiring, genes placed by orthology)
- Key: -> activation, -| inhibition, => induced expression, =| repressed expression, --- binding, -+- dissociation, ..> indirect effect, -/- lost interaction, ... state change.
- 101289148 [TLR9] -> MYD88
- TLR2/TLR4 -> MYD88
- HGF -> MET
- ITGAL/ITGB2 --- ICAM1
- CD40LG --- CD40

Genes
- TNF (101269870): tumor necrosis factor [K03156]
- CD40 (101278975): tumor necrosis factor receptor superfamily member 5 isoform X2 [K03160]
- CD40LG (101274859): CD40 ligand [K03161]
- CR1 (101290167): complement receptor type 1 isoform X1 [K04011]
- IL1B (101284892): interleukin-1 beta isoform X2 [K04519]
- LRP1 (101273549): prolow-density lipoprotein receptor-related protein 1 isoform X2 [K04550]
- THBS3 (101271822): thrombospondin-3 isoform X1 [K04659]
- THBS2 (101272205): thrombospondin-2 isoform X2 [K04659]
- COMP (101274051): cartilage oligomeric matrix protein [K04659]
- THBS4 (101284998): thrombospondin-4 [K04659]
- IFNG (101282933): interferon gamma [K04687]
- MYD88 (101278425): myeloid differentiation primary response protein MyD88 isoform X1 [K04729]
- MET (101280136): hepatocyte growth factor receptor isoform X1 [K05099; EC 2.7.10.1]
- IL6 (101281783): LOW QUALITY PROTEIN: interleukin-6 [K05405]
- IL12A (101279088): interleukin-12 subunit alpha [K05406]
- CSF3 (101286580): granulocyte colony-stimulating factor [K05423]
- IL10 (101271889): interleukin-10 [K05443]
- HGF (101273491): hepatocyte growth factor isoform X2 [K05460]
- IL18 (101271274): interleukin-18 isoform X1 [K05482]
- ITGAL (101278885): integrin alpha-L isoform X1 [K05718]
- SDC1 (101279228): syndecan-1 [K06257]
- CD36 (101272221): platelet glycoprotein 4 isoform X3 [K06259]
- ITGB2 (101285903): integrin beta-2 isoform X3 [K06464]
- PECAM1 (101287915): platelet endothelial cell adhesion molecule isoform X3 [K06471]
- ICAM1 (101276958): intercellular adhesion molecule 1 [K06490]
- SELE (101269377): E-selectin [K06494]
- SELP (101290454): P-selectin isoform X1 [K06496]
- CD81 (101277772): CD81 antigen [K06508]
- VCAM1 (101284784): vascular cell adhesion protein 1 isoform X1 [K06527]
- KLRB1 (101277538): killer cell lectin-like receptor subfamily B member 1 isoform X1 [K06543]
- ACKR1 (101271980): atypical chemokine receptor 1 isoform X2 [K06574]
- GYPA (105748403): glycophorin-A isoform X1 [K06575]
- GYPC (101280924): glycophorin-C isoform X2 [K06576]
- CXCL8 (101278129): interleukin-8 [K10030]
- TLR2 (101276053): toll-like receptor 2 [K10159]
- TLR4 (101282217): toll-like receptor 4 isoform X1 [K10160]
- 101289148: toll-like receptor 9 isoform X3 [K10161]
- TGFB1 (101286197): transforming growth factor beta-1 proprotein isoform X2 [K13375]
- TGFB2 (101276254): transforming growth factor beta-2 proprotein isoform X1 [K13376]
- TGFB3 (101289027): transforming growth factor beta-3 proprotein [K13377]
- 101273798: hemoglobin subunit beta isoform X1 [K13823]
- 101274054: hemoglobin subunit beta [K13823]
- 101289706: C-C motif chemokine 2 [K14624]
- SDC2 (101282487): syndecan-2 [K16336]
- THBS1 (101283920): thrombospondin-1 [K16857]
